Protein glycosylation in Dicrurus megarhynchus

Class: Protein modification. Proteins placed by automatic annotation (unreviewed entries).

Member: alpha-1,3-mannosyl-glycoprotein 2-beta-N-acetylglucosaminyltransferase (EC 2.4.1.101). Genes: Mgat1 (DICMEG_R15181, A0A7L0A5E1)
  N(4)-(alpha-D-Man-(1->3)-[alpha-D-Man-(1->3)-[alpha-D-Man-(1->6)]-alpha-D-Man-(1->6)]-beta-D-Man-(1->4)-beta-D-GlcNAc-(1->4)-beta-D-GlcNAc)-L-asparaginyl-[protein] (N-glucan mannose isomer 5A1,2) + UDP-N-acetyl-alpha-D-glucosamine = N(4)-{beta-D-GlcNAc-(1->2)-alpha-D-Man-(1->3)-[alpha-D-Man-(1->3)-[alpha-D-Man-(1->6)]-alpha-D-Man-(1->6)]-beta-D-Man-(1->4)-beta-D-GlcNAc-(1->4)-beta-D-GlcNAc}-L-asparaginyl-[protein] + UDP + H(+) [RHEA:11456]
Member: alpha-1,6-mannosyl-glycoprotein 2-beta-N-acetylglucosaminyltransferase (EC 2.4.1.143). Genes: Mgat2 (DICMEG_R15104, A0A7K9ZXW2)
  an N(4)-{beta-D-GlcNAc-(1->2)-alpha-D-Man-(1->3)-[alpha-D-Man-(1->6)]-beta-D-Man-(1->4)-beta-D-GlcNAc-(1->4)-beta-D-GlcNAc}-L-asparaginyl-[protein] + UDP-N-acetyl-alpha-D-glucosamine = N(4)-{beta-D-GlcNAc-(1->2)-alpha-D-Man-(1->3)-[beta-D-GlcNAc-(1->2)-alpha-D-Man-(1->6)]-beta-D-Man-(1->4)-beta-D-GlcNAc-(1->4)-beta-D-GlcNAc}-L-asparaginyl-[protein] + UDP + H(+) [RHEA:12941]
Member: glycoprotein 6-alpha-L-fucosyltransferase (EC 2.4.1.68). Genes: Fut8 (DICMEG_R05456, A0A7K9ZTT2)
  N(4)-{beta-D-GlcNAc-(1->2)-alpha-D-Man-(1->3)-[beta-D-GlcNAc-(1->2)-alpha-D-Man-(1->6)]-beta-D-Man-(1->4)-beta-D-GlcNAc-(1->4)-beta-D-GlcNAc}-L-asparaginyl-[protein] + GDP-beta-L-fucose = an N(4)-{beta-D-GlcNAc-(1->2)-alpha-D-Man-(1->3)-[beta-D-GlcNAc-(1->2)-alpha-D-Man-(1->6)]-beta-D-Man-(1->4)-beta-D-GlcNAc-(1->4)-[alpha-L-Fuc-(1->6)]-beta-D-GlcNAc}-L-asparaginyl-[protein] + GDP + H(+) [RHEA:12985]
Member: UDP-N-acetylglucosamine--dolichyl-phosphate N-acetylglucosaminephosphotransferase (EC 2.7.8.15). Genes: Dpagt1 (DICMEG_R02174, A0A7K9ZRU4)
  a di-trans,poly-cis-dolichyl phosphate + UDP-N-acetyl-alpha-D-glucosamine = an N-acetyl-alpha-D-glucosaminyl-diphospho-di-trans,poly-cis-dolichol + UMP [RHEA:13289]
Member: dolichyldiphosphatase (EC 3.6.1.43). Genes: Dolpp1 (DICMEG_R09990, A0A7K9ZD17)
  a di-trans,poly-cis-dolichyl diphosphate + H2O = a di-trans,poly-cis-dolichyl phosphate + phosphate + H(+) [RHEA:14385]
Member: xylosylprotein 4-beta-galactosyltransferase (EC 2.4.1.133). Genes: B4galt7 (DICMEG_R13879, A0A7K9ZPG3)
  3-O-(beta-D-xylosyl)-L-seryl-[protein] + UDP-alpha-D-galactose = 3-O-(beta-D-galactosyl-(1->4)-beta-D-xylosyl)-L-seryl-[protein] + UDP + H(+) [RHEA:15297]
Member: N-acetylgalactosaminide beta-1,3-galactosyltransferase (EC 2.4.1.122). Genes: C1galt1 (DICMEG_R05903, A0A7K9Z9C2)
  an N-acetyl-alpha-D-galactosaminyl derivative + UDP-alpha-D-galactose = a beta-D-galactosyl-(1->3)-N-acetyl-alpha-D-galactosaminyl derivative + UDP + H(+) [RHEA:15621]
Member: alpha-1,6-mannosyl-glycoprotein 6-beta-N-acetylglucosaminyltransferase (EC 2.4.1.155). Genes: Mgat5_1 (DICMEG_R08281, A0A7K9Z858), Mgat5b (DICMEG_R10261, A0A7K9ZJY0)
  N(4)-{beta-D-GlcNAc-(1->2)-[beta-D-GlcNAc-(1->4)]-alpha-D-Man-(1->3)-[beta-D-GlcNAc-(1->2)-alpha-D-Man-(1->6)]-beta-D-Man-(1->4)-beta-D-GlcNAc-(1->4)-beta-D-GlcNAc}-L-asparaginyl-[protein] + UDP-N-acetyl-alpha-D-glucosamine = N(4)-{beta-D-GlcNAc-(1->2)-[beta-D-GlcNAc-(1->4)]-alpha-D-Man-(1->3)-[beta-D-GlcNAc-(1->2)-[beta-D-GlcNAc-(1->6)]-alpha-D-Man-(1->6)]-beta-D-Man-(1->4)-beta-D-GlcNAc-(1->4)-beta-D-GlcNAc}-L-asparaginyl-[protein] + UDP + H(+) [RHEA:16921]
Member: dolichyl-phosphate-mannose--protein mannosyltransferase (EC 2.4.1.109). Genes: Pomt1 (DICMEG_R03409, A0A7K9ZL16)
  a di-trans,poly-cis-dolichyl beta-D-mannosyl phosphate + L-seryl-[protein] = 3-O-(alpha-D-mannosyl)-L-seryl-[protein] + a di-trans,poly-cis-dolichyl phosphate + H(+) [RHEA:17377]
  a di-trans,poly-cis-dolichyl beta-D-mannosyl phosphate + L-threonyl-[protein] = 3-O-(alpha-D-mannosyl)-L-threonyl-[protein] + a di-trans,poly-cis-dolichyl phosphate + H(+) [RHEA:53396]
Member: N-acetyllactosamine synthase (EC 2.4.1.90). Genes: B4galt4 (DICMEG_R05539, A0A7K9ZQW6), B4galt1 (DICMEG_R05237, A0A7L0A0Z4)
  N-acetyl-D-glucosamine + UDP-alpha-D-galactose = beta-D-galactosyl-(1->4)-N-acetyl-D-glucosamine + UDP + H(+) [RHEA:17745]
Member: dolichyl-phosphate beta-D-mannosyltransferase (EC 2.4.1.83). Genes: Dpm1 (DICMEG_R11196, A0A7K9ZQM1)
  a di-trans,poly-cis-dolichyl phosphate + GDP-alpha-D-mannose = a di-trans,poly-cis-dolichyl beta-D-mannosyl phosphate + GDP [RHEA:21184]
Member: dolichyl-diphosphooligosaccharide--protein glycotransferase (EC 2.4.99.18). Genes: Stt3a (DICMEG_R07632, A0A7K9Z4G4), Stt3b (DICMEG_R05621, A0A7K9Z9B4)
  a di-trans,poly-cis-dolichyl diphosphooligosaccharide + L-asparaginyl-[protein] = N(4)-(oligosaccharide-(1->4)-N-acetyl-beta-D-glucosaminyl-(1->4)-N-acetyl-beta-D-glucosaminyl)-L-asparaginyl-[protein] + a di-trans,poly-cis-dolichyl diphosphate + H(+) [RHEA:22980]
Member: galactosylgalactosylxylosylprotein 3-beta-glucuronosyltransferase (EC 2.4.1.135). Genes: B3gat2 (DICMEG_R08544, A0A7K9ZJG9), B3gat1_0 (DICMEG_R14128, A0A7K9ZN62), B3gat1_1 (DICMEG_R10148, A0A7K9ZXG4)
  3-O-(beta-D-galactosyl-(1->3)-beta-D-galactosyl-(1->4)-beta-D-xylosyl)-L-seryl-[protein] + UDP-alpha-D-glucuronate = 3-O-(beta-D-GlcA-(1->3)-beta-D-Gal-(1->3)-beta-D-Gal-(1->4)-beta-D-Xyl)-L-seryl-[protein] + UDP + H(+) [RHEA:24168]
Member: GDP-Man:Man3GlcNAc2-PP-dolichol alpha-1,2-mannosyltransferase (EC 2.4.1.131). Genes: Alg11 (DICMEG_R14718, A0A7L0A688)
  an alpha-D-Man-(1->3)-[alpha-D-Man-(1->6)]-beta-D-Man-(1->4)-beta-D-GlcNAc-(1->4)-alpha-D-GlcNAc-diphospho-di-trans,poly-cis-dolichol + 2 GDP-alpha-D-mannose = an alpha-D-Man-(1->2)-alpha-D-Man-(1->2)-alpha-D-Man-(1->3)-[alpha-D-Man-(1->6)]-beta-D-Man-(1->4)-beta-D-GlcNAc-(1->4)-alpha-D-GlcNAc-diphospho-di-trans,poly-cis-dolichol + 2 GDP + 2 H(+) [RHEA:29523]
Member: dolichyl-P-Man:Man5GlcNAc2-PP-dolichol alpha-1,3-mannosyltransferase (EC 2.4.1.258). Genes: Alg3 (DICMEG_R01727, A0A7L0A463)
  an alpha-D-Man-(1->2)-alpha-D-Man-(1->2)-alpha-D-Man-(1->3)-[alpha-D-Man-(1->6)]-beta-D-Man-(1->4)-beta-D-GlcNAc-(1->4)-alpha-D-GlcNAc-diphospho-di-trans,poly-cis-dolichol + a di-trans,poly-cis-dolichyl beta-D-mannosyl phosphate = an alpha-D-Man-(1->2)-alpha-D-Man-(1->2)-alpha-D-Man-(1->3)-[alpha-D-Man-(1->3)-alpha-D-Man-(1->6)]-beta-D-Man-(1->4)-beta-D-GlcNAc-(1->4)-alpha-D-GlcNAc-diphospho-di-trans,poly-cis-dolichol + a di-trans,poly-cis-dolichyl phosphate + H(+) [RHEA:29527]
Member: dolichyl-P-Man:Man7GlcNAc2-PP-dolichol alpha-1,6-mannosyltransferase (EC 2.4.1.260). Genes: Alg12 (DICMEG_R13678, A0A7K9Z7P3)
  an alpha-D-Man-(1->2)-alpha-D-Man-(1->2)-alpha-D-Man-(1->3)-[alpha-D-Man-(1->2)-alpha-D-Man-(1->3)-alpha-D-Man-(1->6)]-beta-D-Man-(1->4)-beta-D-GlcNAc-(1->4)-alpha-D-GlcNAc-diphospho-di-trans,poly-cis-dolichol + a di-trans,poly-cis-dolichyl beta-D-mannosyl phosphate = an alpha-D-Man-(1->2)-alpha-D-Man-(1->2)-alpha-D-Man-(1->3)-[alpha-D-Man-(1->2)-alpha-D-Man-(1->3)-[alpha-D-Man-(1->6)]-alpha-D-Man-(1->6)]-beta-D-Man-(1->4)-beta-D-GlcNAc-(1->4)-alpha-D-GlcNAc-diphospho-di-trans,poly-cis-dolichol + a di-trans,poly-cis-dolichyl phosphate + H(+) [RHEA:29535]
Member: dolichyl-P-Glc:Man9GlcNAc2-PP-dolichol alpha-1,3-glucosyltransferase (EC 2.4.1.267). Genes: Alg6 (DICMEG_R00452, A0A7K9Z8Z8)
  an alpha-D-Man-(1->2)-alpha-D-Man-(1->2)-alpha-D-Man-(1->3)-[alpha-D-Man-(1->2)-alpha-D-Man-(1->3)-[alpha-D-Man-(1->2)-alpha-D-Man-(1->6)]-alpha-D-Man-(1->6)]-beta-D-Man-(1->4)-beta-D-GlcNAc-(1->4)-alpha-D-GlcNAc-diphospho-di-trans,poly-cis-dolichol + a di-trans,poly-cis-dolichyl beta-D-glucosyl phosphate = an alpha-D-Glc-(1->3)-alpha-D-Man-(1->2)-alpha-D-Man-(1->2)-alpha-D-Man-(1->3)-[alpha-D-Man-(1->2)-alpha-D-Man-(1->3)-[alpha-D-Man-(1->2)-alpha-D-Man-(1->6)]-alpha-D-Man-(1->6)]-beta-D-Man-(1->4)-beta-D-GlcNAc-(1->4)-alpha-D-GlcNAc-diphospho-di-trans,poly-cis-dolichol + a di-trans,poly-cis-dolichyl phosphate + H(+) [RHEA:30635]
Member: glucosylceramide beta-1,4-galactosyltransferase (EC 2.4.1.274). Genes: B4galt6 (DICMEG_R11742, A0A7K9ZHN1), B4galt5 (DICMEG_R11195, A0A7K9ZQK5)
  a beta-D-glucosyl-(1<->1')-N-acylsphing-4-enine + UDP-alpha-D-galactose = a beta-D-Gal-(1->4)-beta-D-Glc-(1<->1)-Cer(d18:1(4E)) + UDP + H(+) [RHEA:31495]
Member: protein O-mannose beta-1,4-N-acetylglucosaminyltransferase (EC 2.4.1.312). Genes: Pomgnt2 (DICMEG_R01705, A0A7K9ZN41)
  3-O-(alpha-D-mannosyl)-L-threonyl-[protein] + UDP-N-acetyl-alpha-D-glucosamine = 3-O-(N-acetyl-beta-D-glucosaminyl-(1->4)-alpha-D-mannosyl)-L-threonyl-[protein] + UDP + H(+) [RHEA:37663]
Member. Genes: B4gat1 (DICMEG_R01418, A0A7K9ZLU4)
  3-O-[beta-D-Xyl-(1->4)-Rib-ol-P-Rib-ol-P-3-beta-D-GalNAc-(1->3)-beta-D-GlcNAc-(1->4)-(O-6-P-alpha-D-Man)]-Thr-[protein] + UDP-alpha-D-glucuronate = 3-O-[beta-D-GlcA-(1->3)-beta-D-Xyl-(1->4)-Rib-ol-P-Rib-ol-P-3-beta-D-GalNAc-(1->3)-beta-D-GlcNAc-(1->4)-(O-6-P-alpha-D-Man)]-Thr-[protein] + UDP + H(+) [RHEA:46860]
Member: polypeptide N-acetylgalactosaminyltransferase (EC 2.4.1.41). Genes: Galnt11 (DICMEG_R12013, A0A7K9ZPK7), Galnt16 (DICMEG_R12656, A0A7K9ZR83), Galnt10 (DICMEG_R11745, A0A7K9ZRK5), Galnt7 (DICMEG_R08400, A0A7K9ZUM5), Galntl6 (DICMEG_R08397, A0A7K9ZXN6), Galnt3 (DICMEG_R06184, A0A7L0A228), Galnt2 (DICMEG_R12536, A0A7L0A644), Galnt6 (DICMEG_R04539, A0A7L0A7U7), Galnt14 (DICMEG_R12727, A0A7L0A924)
  L-threonyl-[protein] + UDP-N-acetyl-alpha-D-galactosamine = a 3-O-[N-acetyl-alpha-D-galactosaminyl]-L-threonyl-[protein] + UDP + H(+) [RHEA:52424]
  L-seryl-[protein] + UDP-N-acetyl-alpha-D-galactosamine = a 3-O-[N-acetyl-alpha-D-galactosaminyl]-L-seryl-[protein] + UDP + H(+) [RHEA:23956]
Member: ditrans,polycis-polyprenyl diphosphate synthase [(2E,6E)-farnesyl diphosphate specific] (EC 2.5.1.87). Genes: Nus1 (DICMEG_R06355, A0A7K9Z7B1)
  n isopentenyl diphosphate + (2E,6E)-farnesyl diphosphate = a di-trans,poly-cis-polyprenyl diphosphate + n diphosphate [RHEA:53008]
Member: D-ribitol-5-phosphate cytidylyltransferase (EC 2.7.7.40). Genes: Ispd (DICMEG_R09590, A0A7K9ZJJ0)
  D-ribose 5-phosphate + CTP + H(+) = CDP-D-ribose + diphosphate [RHEA:53872]
  D-ribulose 5-phosphate + CTP + H(+) = CDP-D-ribulose + diphosphate [RHEA:53612]
  D-ribitol 5-phosphate + CTP + H(+) = CDP-L-ribitol + diphosphate [RHEA:12456]
Member. Genes: Pomgnt1 (DICMEG_R14493, A0A7L0A4T5)
  3-O-(alpha-D-mannosyl)-L-threonyl-[protein] + UDP-N-acetyl-alpha-D-glucosamine = 3-O-(N-acetyl-beta-D-glucosaminyl-(1->2)-alpha-D-mannosyl)-L-threonyl-[protein] + UDP + H(+) [RHEA:54128]
Member. Genes: Fut7 (DICMEG_R09736, A0A7K9ZGP2)
  an N-acetyl-alpha-neuraminyl-(2->3)-beta-D-galactosyl-(1->4)-N-acetyl-beta-D-glucosaminyl derivative + GDP-beta-L-fucose = an alpha-Neu5Ac-(2->3)-beta-D-Gal-(1->4)-[alpha-L-Fuc-(1->3)]-beta-D-GlcNAc derivative + GDP + H(+) [RHEA:56076]
Member: 4-galactosyl-N-acetylglucosaminide 3-alpha-L-fucosyltransferase (EC 2.4.1.152). Genes: Fut9 (DICMEG_R15360, A0A7K9Z759)
  an N-acetyl-alpha-neuraminyl-(2->3)-beta-D-galactosyl-(1->4)-N-acetyl-beta-D-glucosaminyl derivative + GDP-beta-L-fucose = an alpha-Neu5Ac-(2->3)-beta-D-Gal-(1->4)-[alpha-L-Fuc-(1->3)]-beta-D-GlcNAc derivative + GDP + H(+) [RHEA:56076]
  a beta-D-galactosyl-(1->4)-N-acetyl-beta-D-glucosaminyl derivative + GDP-beta-L-fucose = a beta-D-galactosyl-(1->4)-[alpha-L-fucosyl-(1->3)]-N-acetyl-beta-D-glucosaminyl derivative + GDP + H(+) [RHEA:14257]
  a neolactoside nLc4Cer + GDP-beta-L-fucose = a neolactoside III(3)-alpha-Fuc-nLc4Cer + GDP + H(+) [RHEA:48376]
  an alpha-Neu5Ac-(2->3)-beta-D-Gal-(1->4)-beta-D-GlcNAc-(1->3)-beta-D-Gal-(1->4)-beta-D-GlcNAc derivative + GDP-beta-L-fucose = an alpha-Neu5Ac-(2->3)-beta-D-Gal-(1->4)-beta-D-GlcNAc-(1->3)-beta-D-Gal-(1->4)-[alpha-L-Fuc-(1->3)]-beta-D-GlcNAc derivative + GDP + H(+) [RHEA:68044]
  beta-D-Gal-(1->4)-beta-D-GlcNAc-(1->3)-beta-D-Gal-(1->4)-D-Glc + GDP-beta-L-fucose = beta-D-Gal-(1->4)-[alpha-L-Fuc-(1->3)]-beta-D-GlcNAc-(1->3)-beta-D-Gal-(1->4)-D-Glc + GDP + H(+) [RHEA:77187]
  an alpha-L-Fuc-(1->2)-beta-D-Gal-(1->4)-beta-D-GlcNAc derivative + GDP-beta-L-fucose = an alpha-L-Fuc-(1->2)-beta-D-Gal-(1->4)-[alpha-L-Fuc-(1->3)]-beta-D-GlcNAc derivative + GDP + H(+) [RHEA:77191]
  alpha-N-glycoloylneuraminosyl-(2->3)-beta-D-galactosyl-(1->4)-N-acetyl-beta-D-glucosaminyl-(1->3)-beta-D-galactosyl-(1->4)-N-acetyl-beta-D-glucosaminyl-(1->3)-beta-D-galactosyl-(1->4)-beta-D-glucosyl-(1<->1')-ceramide + GDP-beta-L-fucose = alpha-N-glycoloylneuraminosyl-(2->3)-beta-D-galactosyl-(1->4)-N-acetyl-beta-D-glucosaminyl-(1->3)-beta-D-galactosyl-(1->4)-[alpha-L-fucosyl-(1->3)]-N-acetyl-beta-D-glucosaminyl-(1->3)-beta-D-galactosyl-(1->4)-beta-D-glucosyl-(1<->1')-ceramide + GDP + H(+) [RHEA:48388]
  alpha-D-galactosyl-(1->3)-beta-D-galactosyl-(1->4)-N-acetyl-beta-D-glucosaminyl-(1->3)-beta-D-galactosyl-(1->4)-beta-D-glucosyl-(1<->1')-ceramide + GDP-beta-L-fucose = a neolactoside IV(3)-alpha-Gal,III(3)-alpha-Fuc-nLc4Cer + GDP + H(+) [RHEA:48380]
Member: 4-galactosyl-N-acetylglucosaminide 3-alpha-L-fucosyltransferase (EC 2.4.1.152); 3-galactosyl-N-acetylglucosaminide 4-alpha-L-fucosyltransferase (EC 2.4.1.65). Genes: Fut6 (DICMEG_R14692, A0A7K9ZX95)
  an N-acetyl-alpha-neuraminyl-(2->3)-beta-D-galactosyl-(1->4)-N-acetyl-beta-D-glucosaminyl derivative + GDP-beta-L-fucose = an alpha-Neu5Ac-(2->3)-beta-D-Gal-(1->4)-[alpha-L-Fuc-(1->3)]-beta-D-GlcNAc derivative + GDP + H(+) [RHEA:56076]
  a beta-D-galactosyl-(1->4)-N-acetyl-beta-D-glucosaminyl derivative + GDP-beta-L-fucose = a beta-D-galactosyl-(1->4)-[alpha-L-fucosyl-(1->3)]-N-acetyl-beta-D-glucosaminyl derivative + GDP + H(+) [RHEA:14257]
  an alpha-Neu5Ac-(2->3)-beta-D-Gal-(1->4)-beta-D-GlcNAc-(1->3)-beta-D-Gal-(1->4)-[alpha-L-Fuc-(1->3)]-beta-D-GlcNAc derivative + GDP-beta-L-fucose = an alpha-Neu5Ac-(2->3)-beta-D-Gal-(1->4)-[alpha-L-Fuc-(1->3)]-beta-D-GlcNAc-(1->3)-beta-D-Gal-(1->4)-[alpha-L-Fuc-(1->3)]-beta-D-GlcNAc derivative + GDP + H(+) [RHEA:52864]
  beta-D-galactosyl-(1->4)-N-acetyl-D-glucosamine + GDP-beta-L-fucose = beta-D-galactosyl-(1->4)-[alpha-L-fucosyl-(1->3)]-N-acetyl-D-glucosamine + GDP + H(+) [RHEA:62824]
  a beta-D-galactosyl-(1->3)-N-acetyl-beta-D-glucosaminyl derivative + GDP-beta-L-fucose = a beta-D-galactosyl-(1->3)-[alpha-L-fucosyl-(1->4)]-N-acetyl-beta-D-glucosaminyl derivative + GDP + H(+) [RHEA:23628]
  an alpha-Neu5Ac-(2->3)-beta-D-Gal-(1->3)-D-GlcNAc derivative + GDP-beta-L-fucose = an alpha-Neu5Ac-(2->3)-beta-D-Gal-(1->3)-[alpha-L-Fuc-(1->4)]-beta-D-GlcNAc derivative + GDP + H(+) [RHEA:62904]
Member: 4-galactosyl-N-acetylglucosaminide 3-alpha-L-fucosyltransferase (EC 2.4.1.152). Genes: Fut4 (DICMEG_R00483, A0A7K9ZUT1)
  an N-acetyl-alpha-neuraminyl-(2->3)-beta-D-galactosyl-(1->4)-N-acetyl-beta-D-glucosaminyl derivative + GDP-beta-L-fucose = an alpha-Neu5Ac-(2->3)-beta-D-Gal-(1->4)-[alpha-L-Fuc-(1->3)]-beta-D-GlcNAc derivative + GDP + H(+) [RHEA:56076]
  a beta-D-galactosyl-(1->4)-N-acetyl-beta-D-glucosaminyl derivative + GDP-beta-L-fucose = a beta-D-galactosyl-(1->4)-[alpha-L-fucosyl-(1->3)]-N-acetyl-beta-D-glucosaminyl derivative + GDP + H(+) [RHEA:14257]
  an alpha-Neu5Ac-(2->3)-beta-D-Gal-(1->4)-beta-D-GlcNAc-(1->3)-beta-D-Gal-(1->4)-beta-D-GlcNAc derivative + GDP-beta-L-fucose = an alpha-Neu5Ac-(2->3)-beta-D-Gal-(1->4)-beta-D-GlcNAc-(1->3)-beta-D-Gal-(1->4)-[alpha-L-Fuc-(1->3)]-beta-D-GlcNAc derivative + GDP + H(+) [RHEA:68044]
  an alpha-Neu5Ac-(2->3)-beta-D-Gal-(1->4)-beta-D-GlcNAc6S derivative + GDP-beta-L-fucose = an alpha-Neu5Ac-(2->3)-beta-D-Gal-(1->4)-[alpha-L-Fuc-(1->3)]-beta-D-GlcNAc6S derivative + GDP + H(+) [RHEA:62004]
Member. Genes: Uggt1 (DICMEG_R01269, A0A7K9Z7J3)
  N(4)-(alpha-D-Man-(1->2)-alpha-D-Man-(1->2)-alpha-D-Man-(1->3)-[alpha-D-Man-(1->2)-alpha-D-Man-(1->3)-[alpha-D-Man-(1->2)-alpha-D-Man-(1->6)]-alpha-D-Man-(1->6)]-beta-D-Man-(1->4)-beta-D-GlcNAc-(1->4)-beta-D-GlcNAc)-L-asparaginyl-[protein] (N-glucan mannose isomer 9A1,2,3B1,2,3) + UDP-alpha-D-glucose = N(4)-(alpha-D-Glc-(1->3)-alpha-D-Man-(1->2)-alpha-D-Man-(1->2)-alpha-D-Man-(1->3)-[alpha-D-Man-(1->2)-alpha-D-Man-(1->3)-[alpha-D-Man-(1->2)-alpha-D-Man-(1->6)]-alpha-D-Man-(1->6)]-beta-D-Man-(1->4)-beta-D-GlcNAc-(1->4)-beta-D-GlcNAc)-L-asparaginyl-[protein] + UDP + H(+) [RHEA:61304]
Member: peptide-O-fucosyltransferase (EC 2.4.1.221). Genes: Fut10 (DICMEG_R13541, A0A7L0A1N7), Pofut1 (DICMEG_R06330, A0A7L0A6D3)
  L-threonyl-[protein] + GDP-beta-L-fucose = 3-O-(alpha-L-fucosyl)-L-threonyl-[protein] + GDP + H(+) [RHEA:70491]
  L-seryl-[protein] + GDP-beta-L-fucose = 3-O-(alpha-L-fucosyl)-L-seryl-[protein] + GDP + H(+) [RHEA:63644]
Member: polyprenal reductase (EC 1.3.1.94); 3-oxo-5alpha-steroid 4-dehydrogenase (NADP(+)) (EC 1.3.1.22). Genes: Srd5a3 (DICMEG_R03313, A0A7K9Z8K4)
  a di-trans,poly-cis-dolichal + NADP(+) = a di-trans,poly-cis-polyprenal + NADPH + H(+) [RHEA:80727]
  a 3-oxo-5alpha-steroid + NADP(+) = a 3-oxo-Delta(4)-steroid + NADPH + H(+) [RHEA:54384]
  androst-4-ene-3,17-dione + NADPH + H(+) = 5alpha-androstan-3,17-dione + NADP(+) [RHEA:50816]
  17beta-hydroxy-5alpha-androstan-3-one + NADP(+) = testosterone + NADPH + H(+) [RHEA:50820]
Other members. Genes: Rpn1 (DICMEG_R09140, A0A7K9Z560), Alg9 (DICMEG_R07866, A0A7K9Z6M9), Ddost_0 (DICMEG_R07783, A0A7K9Z8I3), Ddost_1 (DICMEG_R15964, A0A7K9Z9F0), Tmtc3 (DICMEG_R02893, A0A7K9Z9H1), Ext1c (DICMEG_R11159, A0A7K9ZAP9), Galnt1 (DICMEG_R13336, A0A7K9ZEM6), Rpn2 (DICMEG_R10875, A0A7K9ZEX1), Ogt (DICMEG_R01648, A0A7K9ZIQ2), Dpm2 (DICMEG_R12279, A0A7K9ZJV8), Magt1 (DICMEG_R07305, A0A7K9ZK57), Galnt4 (DICMEG_R15290, A0A7K9ZPQ4), Dpm3 (DICMEG_R15276, A0A7K9ZTM9), Tmtc2 (DICMEG_R10381, A0A7K9ZXM5), B4galt3 (DICMEG_R14127, A0A7K9ZYB3), Pomt2 (DICMEG_R00695, A0A7K9ZYD0), Galnt13 (DICMEG_R02406, A0A7K9ZZQ1), Galnt9 (DICMEG_R02264, A0A7L0A309), Ext1 (DICMEG_R05870, A0A7L0A3H5), Alg8 (DICMEG_R07015, A0A7L0A4M5), Tmtc4 (DICMEG_R06775, A0A7L0A513), Ostc (DICMEG_R00625, A0A7L0A891), Tusc3 (DICMEG_R01218, A0A7L0AAL6)
